Organism: Roseimaritima multifibrata. Proteins placed by automatic annotation (unreviewed entries).

Sub-pathway: glycine from L-threonine
Step 1 of 2: L-threonine 3-dehydrogenase (EC 1.1.1.103). Genes: tdh (FF011L_20880, A0A517MEK7)
  L-threonine + NAD(+) = (2S)-2-amino-3-oxobutanoate + NADH + H(+) [RHEA:13161]
Step 2 of 2: glycine C-acetyltransferase (EC 2.3.1.29). Genes: kbl (FF011L_20870, A0A517MEK3)
  glycine + acetyl-CoA = (2S)-2-amino-3-oxobutanoate + CoA [RHEA:20736]

Pathway: L-threonine degradation via oxydo-reductase pathway (amino-acid degradation) in Roseimaritima multifibrata.
